Folate biosynthesis in Prevotella melaninogenica ATCC 25845

Genome GCF_000144405.1 (Bacteroidota); 7 of 9 orthologous groups present.

- FolE, GTP cyclohydrolase I (COG0302; EC 3.5.4.16): HMPREF0659_RS02385 (WP_004360491.1, 197 aa)
- NIF3, GTP cyclohydrolase II (COG0327; EC 3.5.4.16): HMPREF0659_RS04970 (WP_044045887.1, 271 aa)
- FolB, Dihydroneopterin aldolase (COG1539; EC 4.1.2.25): HMPREF0659_RS12220 (WP_013265834.1, 127 aa)
- FolK, 7,8-dihydro-6-hydroxymethylpterin-pyrophosphokinase (COG0801; EC 2.7.6.3): HMPREF0659_RS02460 (WP_013264624.1, 136 aa), HMPREF0659_RS04450 (WP_013263853.1, 108 aa)
- FolP, Dihydropteroate synthase (COG0294; EC 2.5.1.15): HMPREF0659_RS06100 (WP_044045914.1, 280 aa)
- FolC, Folylpolyglutamate synthase/Dihydrofolate synthase (COG0285; EC 6.3.2.12;EC 6.3.2.17): HMPREF0659_RS11375 (WP_013265178.1, 430 aa)
- FolA, Dihydrofolate reductase (COG0262; EC 1.5.1.3): HMPREF0659_RS09110 (WP_013265857.1, 161 aa)
Not found in this genome: FolE2 (COG1469), PhoA (COG1785)
